Peptidoglycan biosynthesis in Allomuricauda ruestringensis DSM 13258

Class: Cell wall biogenesis. Proteins placed by automatic annotation (unreviewed entries).

Member: D-alanine--D-alanine ligase (EC 6.3.2.4). Genes: ddl (Murru_2125, G2PLS7)
  2 D-alanine + ATP = D-alanyl-D-alanine + ADP + phosphate + H(+) [RHEA:11224]
Member: UDP-N-acetylmuramate dehydrogenase (EC 1.3.1.98). Genes: murB (Murru_2101, G2PLQ3)
  UDP-N-acetyl-alpha-D-muramate + NADP(+) = UDP-N-acetyl-3-O-(1-carboxyvinyl)-alpha-D-glucosamine + NADPH + H(+) [RHEA:12248]
Member: glutamate racemase (EC 5.1.1.3). Genes: murI (Murru_1929, G2PKE9)
  L-glutamate = D-glutamate [RHEA:12813]
Member: UDP-N-acetylmuramoyl-L-alanine--D-glutamate ligase (EC 6.3.2.9). Genes: murD (Murru_2013, G2PL23)
  UDP-N-acetyl-alpha-D-muramoyl-L-alanine + D-glutamate + ATP = UDP-N-acetyl-alpha-D-muramoyl-L-alanyl-D-glutamate + ADP + phosphate + H(+) [RHEA:16429]
Member: UDP-N-acetylglucosamine 1-carboxyvinyltransferase (EC 2.5.1.7). Genes: murA (Murru_2942, G2PJL4)
  phosphoenolpyruvate + UDP-N-acetyl-alpha-D-glucosamine = UDP-N-acetyl-3-O-(1-carboxyvinyl)-alpha-D-glucosamine + phosphate [RHEA:18681]
Member: UDP-N-acetylmuramate--L-alanine ligase (EC 6.3.2.8). Genes: murC (Murru_2016, G2PL26)
  UDP-N-acetyl-alpha-D-muramate + L-alanine + ATP = UDP-N-acetyl-alpha-D-muramoyl-L-alanine + ADP + phosphate + H(+) [RHEA:23372]
Member: UDP-N-acetylmuramoyl-L-alanyl-D-glutamate--2,6-diaminopimelate ligase (EC 6.3.2.13). Genes: murE (Murru_2011, G2PL21)
  UDP-N-acetyl-alpha-D-muramoyl-L-alanyl-D-glutamate + meso-2,6-diaminopimelate + ATP = UDP-N-acetyl-alpha-D-muramoyl-L-alanyl-gamma-D-glutamyl-meso-2,6-diaminopimelate + ADP + phosphate + H(+) [RHEA:23676]
Member: UDP-N-acetylmuramoyl-tripeptide--D-alanyl-D-alanine ligase (EC 6.3.2.10). Genes: murF (Murru_0738, G2PRZ3)
  D-alanyl-D-alanine + UDP-N-acetyl-alpha-D-muramoyl-L-alanyl-gamma-D-glutamyl-meso-2,6-diaminopimelate + ATP = UDP-N-acetyl-alpha-D-muramoyl-L-alanyl-gamma-D-glutamyl-meso-2,6-diaminopimeloyl-D-alanyl-D-alanine + ADP + phosphate + H(+) [RHEA:28374]
Member: phospho-N-acetylmuramoyl-pentapeptide-transferase (EC 2.7.8.13). Genes: mraY (Murru_2012, G2PL22)
  UDP-N-acetyl-alpha-D-muramoyl-L-alanyl-gamma-D-glutamyl-meso-2,6-diaminopimeloyl-D-alanyl-D-alanine + di-trans,octa-cis-undecaprenyl phosphate = di-trans,octa-cis-undecaprenyl diphospho-N-acetyl-alpha-D-muramoyl-L-alanyl-D-glutamyl-meso-2,6-diaminopimeloyl-D-alanyl-D-alanine + UMP [RHEA:28386]
Member: undecaprenyldiphospho-muramoylpentapeptide beta-N-acetylglucosaminyltransferase (EC 2.4.1.227). Genes: murG (Murru_2015, G2PL25)
  di-trans,octa-cis-undecaprenyl diphospho-N-acetyl-alpha-D-muramoyl-L-alanyl-D-glutamyl-meso-2,6-diaminopimeloyl-D-alanyl-D-alanine + UDP-N-acetyl-alpha-D-glucosamine = di-trans,octa-cis-undecaprenyl diphospho-[N-acetyl-alpha-D-glucosaminyl-(1->4)]-N-acetyl-alpha-D-muramoyl-L-alanyl-D-glutamyl-meso-2,6-diaminopimeloyl-D-alanyl-D-alanine + UDP + H(+) [RHEA:31227]
